mTOR signaling pathway - Myxocyprinus asiaticus (Chinese sucker)
KEGG pathway masi04150
Organism: Myxocyprinus asiaticus (Chinese sucker) (Eukaryotes > Animals > Fishes > Cypriniformes)
Genes are placed on KEGG's reference pathway by orthology. The organism may not use every step.
Class: Environmental Information Processing > Signal transduction

The mammalian (mechanistic) target of rapamycin (mTOR) is a highly conserved serine/threonine protein kinase, which exists in two complexes termed mTOR complex 1 (mTORC1) and 2 (mTORC2). mTORC1 contains mTOR, Raptor, PRAS40, Deptor, mLST8, Tel2 and Tti1. mTORC1 is activated by the presence of growth factors, amino acids, energy status, stress and oxygen levels to regulate several biological processes, including lipid metabolism, autophagy, protein synthesis and ribosome biogenesis. On the other hand, mTORC2, which consists of mTOR, mSin1, Rictor, Protor, Deptor, mLST8, Tel2 and Tti1, responds to growth factors and controls cytoskeletal organization, metabolism and survival.

Interactions and regulation (reference wiring, genes placed by orthology):
Key: -> activation, -| inhibition, => induced expression, =| repressed expression, --- binding, -+- dissociation, ..> indirect effect, -/- lost interaction, ... state change.
L-Leucine -| sesn2/127421332 [SESN2]
sesn2/127421332 [SESN2] -| mios group (mios, wdr24, 127453092 [MIOS], 127424850 [SEH1], 127420744 [SEH1], 127454274 [SEH1], 127456435 [WDR59], 127416904 [WDR59], 127438201 [SEC13], 127439096 [SEC13])
mios group -| depdc5 group (depdc5, nprl2, nprl3, 127449973 [NPRL3])
depdc5 group -| 127418169 [RRAGA_B]/127413333 [RRAGA_B]
127418169 [RRAGA_B]/127413333 [RRAGA_B] --- rragca group (rragca, 127455441 [RRAGC_D], 127425074 [RRAGC_D], 127420880 [RRAGC_D], 127453323 [RRAGC_D], 127411490 [RRAGC_D])
L-Arginine -| 127430511 [CASTOR1]/127437845 [CASTOR1]
127430511 [CASTOR1]/127437845 [CASTOR1] -| mios group
127430511 [CASTOR1]/127437845 [CASTOR1] --- 127421442 [CASTOR2]/127439893 [CASTOR2]
127437587 [SLC7A5]/127436095 [SLC7A5] --- slc3a2b group (slc3a2b, 127447142 [SLC3A2], 127453764 [SLC3A2], 127453768 [SLC3A2], 127429067 [SLC3A2])
AMP -> prkaa1/127432092 [PRKAA]/127410385 [PRKAA]
prkaa1/127432092 [PRKAA]/127410385 [PRKAA] -> the complex of tsc1b group (tsc1b, tsc2, 127431076 [TSC1], 127426723 [TSC1], 127439107 [TSC1], 127443978 [TSC2]) + tbc1d7 (phosphorylation)
prkaa1/127432092 [PRKAA]/127410385 [PRKAA] -| mtor (phosphorylation)
the complex of tsc1b group + tbc1d7 -| 127449265 [RHEB] group (127449265 [RHEB], 127431933 [RHEB], 127446060 [RHEB], 127421845 [RHEB], 127434629 [RHEB])
127449265 [RHEB] group -> mtor
mtor --- 127427060 [MLST8]; telo2; rptor; tti1
mtor -> clip1a group (clip1a, 127432567 [CLIP1], 127433779 [CLIP1], 127435450 [CLIP1]); 127425678 [GRB10] group (127425678 [GRB10], 127421409 [GRB10], 127452563 [GRB10], 127453615 [GRB10]); lpin1a group (lpin1a, lpin1b, lpin2, 127449620 [LPIN], zgc:123305, 127441026 [LPIN], 127411411 [LPIN], 127455043 [LPIN]); rps6kb1a/rps6kb1b/127422644 [RPS6KB] (phosphorylation)
mtor -| ulk1b group (ulk1b, ulk2, 127430581 [ULK1], 127414762 [ULK1], 127424131 [ULK1], 127429724 [ULK2]); 127431132 [EIF4EBP1]/127428661 [EIF4EBP1] (phosphorylation)
telo2 --- tti1
127431132 [EIF4EBP1]/127428661 [EIF4EBP1] -| eif4eb group (eif4eb, eif4e2, 127412262 [EIF4E], 127412683 [EIF4E], 127437425 [EIF4E], 127419561 [EIF4E], 127414189 [EIF4E], 127414275 [EIF4E], 127417642 [EIF4E], 127443119 [EIF4E])
rps6kb1a/rps6kb1b/127422644 [RPS6KB] -> eif4ba group (eif4ba, eif4bb, 127419090 [EIF4B], 127448888 [EIF4B]); 127444031 [RP-S6e]/127444893 [RP-S6e] (phosphorylation)
the complex of 127441346 [STK11]/127443033 [STK11] + 127450710 [STRADA]/127451357 [STRADA]/127446532 [STRADB] + cab39l group (cab39l, cab39l1, 127418271 [CAB39], 127445531 [CAB39], 127422667 [CAB39], 127429770 [CAB39]) -> prkaa1/127432092 [PRKAA]/127410385 [PRKAA] (phosphorylation)
127432453 [SLC38A9]/127433371 [SLC38A9] -> lamtor3 group (lamtor3, lamtor4, lamtor5, 127422629 [LAMTOR1], 127429617 [LAMTOR1], 127453238 [LAMTOR2], 127454664 [LAMTOR2], 127414278 [LAMTOR3], 127436771 [LAMTOR4], 127414812 [LAMTOR5])
lamtor3 group -> the complex of 127418169 [RRAGA_B]/127413333 [RRAGA_B] + rragca group
the complex of 127418169 [RRAGA_B]/127413333 [RRAGA_B] + rragca group -> mtor
atp6v1ab group (atp6v1ab, atp6v1b2b, atp6v1c2, atp6v1c1a, atp6v1e1a, atp6v1e1b, atp6v1f, atp6v1h, 127431884 [ATPeV1A], 127439670 [ATPeV1A], 127421900 [ATPeV1A], 127455569 [ATPeV1B], 127410843 [ATPeV1B], 127425339 [ATPeV1C], 127421447 [ATPeV1C], 127453931 [ATPeV1C], 127409733 [ATPeV1D], 127416132 [ATPeV1D], 127435034 [ATPeV1E], 127426983 [ATPeV1G], 127439915 [ATPeV1G], 127440325 [ATPeV1H]) -> lamtor3 group
fnip1/127444371 [FNIP2]/127444691 [FNIP2] --- flcn
the complex of flcn + fnip1/127444371 [FNIP2]/127444691 [FNIP2] -> the complex of 127418169 [RRAGA_B]/127413333 [RRAGA_B] + rragca group
skp2/127431103 [SKP2] -| 127418169 [RRAGA_B]/127413333 [RRAGA_B] (ubiquitination)
127440488 [RNF152]/127442378 [RNF152] -| 127418169 [RRAGA_B]/127413333 [RRAGA_B] (ubiquitination)
wnt2bb group (wnt2bb, wnt2, wnt3a, wnt4b, wnt5a, wnt5b, wnt6a, wnt6b, wnt7ab, wnt7aa, wnt7ba, wnt7bb, wnt9a, wnt10a, wnt11f2, wnt11, 127419190 [WNT1], 127420606 [WNT1], 127424256 [WNT2], 127449354 [WNT2], 127455668 [WNT2], 127446083 [WNT2], 127427492 [WNT3], 127440958 [WNT3], 127423148 [WNT3], 127426101 [WNT4], 127427903 [WNT4], 127453404 [WNT4], 127436665 [WNT5], 127447195 [WNT6], 127437122 [WNT7], 127419800 [WNT7], 127426216 [WNT7], 127436374 [WNT7], 127412135 [WNT8], 127413012 [WNT8], 127413013 [WNT8], 127414097 [WNT8], 127417878 [WNT8], 127417925 [WNT8], 127450627 [WNT9], 127451838 [WNT9], 127419189 [WNT10], 127420605 [WNT10], 127447192 [WNT10], 127439663 [WNT11], 127434002 [WNT11], 127436965 [WNT16], 127435488 [WNT16]) -> the complex of fzd7b group (fzd7b, fzd7a, fzd3a, fzd3b, fzd5, fzd8b, fzd6, fzd9b, 127449498 [FZD1_7], 127453135 [FZD1_7], 127453650 [FZD1_7], 127448451 [FZD1_7], 127450804 [FZD2], 127451351 [FZD2], 127409834 [FZD3], 127454730 [FZD3], 127422598 [FZD4], 127429930 [FZD4], 127432024 [FZD5_8], 127434672 [FZD5_8], 127448114 [FZD5_8], 127430765 [FZD9_10], 127414767 [FZD9_10], 127439862 [FZD9_10], 127416753 [FZD9_10], 127424136 [FZD9_10]) + lrp5 group (lrp5, 127437636 [LRP5_6], 127435229 [LRP5_6], 127436420 [LRP5_6])
the complex of fzd7b group + lrp5 group -> dvl1b group (dvl1b, 127455748 [DVL], 127419508 [DVL], 127419767 [DVL], 127426369 [DVL], 127415430 [DVL], 127433836 [DVL], 127441130 [DVL], 127416885 [DVL], 127417068 [DVL], 127448654 [DVL], 127442472 [DVL])
dvl1b group -| gsk3ba group (gsk3ba, 127444093 [GSK3B], 127445310 [GSK3B], 127448192 [GSK3B])
gsk3ba group -> the complex of tsc1b group + tbc1d7 (phosphorylation)
127425086 [TNF]/127421191 [TNF] -> 127452808 [TNFRSF1A]/127453741 [TNFRSF1A]
127452808 [TNFRSF1A]/127453741 [TNFRSF1A] -> 127424113 [IKBKB]
127424113 [IKBKB] -| the complex of tsc1b group + tbc1d7 (phosphorylation)
fzd7b group --- lrp5 group
ddit4/127426684 [DDIT4] -> the complex of tsc1b group + tbc1d7
deptor/127427746 [DEPTOR]/127453030 [DEPTOR] -| mtor
ptenb group (ptenb, ptena, 127423441 [PTEN], 127455076 [PTEN]) -| Phosphatidylinositol-3,4,5-trisphosphate (phosphorylation)
Phosphatidylinositol-3,4,5-trisphosphate -> pdpk1b/127451546 [PDPK1]/127434374 [PDPK1]
pdpk1b/127451546 [PDPK1]/127434374 [PDPK1] -> akt1 group (akt1, 127444251 [AKT], 127444559 [AKT], 127456456 [AKT], 127456734 [AKT], 127413674 [AKT], 127433087 [AKT], 127433824 [AKT], 127415836 [AKT], 127410715 [AKT], 127416893 [AKT], 127411771 [AKT]) (phosphorylation)
akt1 group -> 127412362 [IKBKA]/127413967 [IKBKA]
akt1 group -| akt1s1/127449935 [AKT1S1]; the complex of tsc1b group + tbc1d7 (phosphorylation)
akt1s1/127449935 [AKT1S1] -| rptor; mtor
127412362 [IKBKA]/127413967 [IKBKA] -> mtor (phosphorylation)
mtor --- rictora/127430754 [RICTOR]/127428686 [RICTOR]
mtor -> rhoac group (rhoac, rhoab, rhoaa, 127424267 [RHOA], 127424363 [RHOA], 127424476 [RHOA], 127449363 [RHOA], 127438341 [RHOA], 127420050 [RHOA], 127439001 [RHOA], 127446069 [RHOA], 127415306 [RHOA]); prkcaa group (prkcaa, prkcba, 127450329 [PRKCA], 127452151 [PRKCA], 127451031 [PRKCB], 127445425 [PRKCB], 127451229 [PRKCB], 127453517 [PRKCG], 127453734 [PRKCG]); sgk1 group (sgk1, sgk2b, 127418670 [SGK1], 127425664 [SGK1], 127421493 [SGK1], 127453719 [SGK1]) (phosphorylation)
rictora/127430754 [RICTOR]/127428686 [RICTOR] --- mapkap1/127440026 [MAPKAP1]; prr5a group (prr5a, prr5l, 127443537 [PRR5], 127435208 [PRR5], 127435602 [PRR5], 127436027 [PRR5])
insb group (insb, 127436645 [IGF1], 127435475 [IGF1], 127451533 [INS], 127427992 [INS], 127428010 [INS], 127435195 [INS], 127435203 [INS]) -> igf1ra group (igf1ra, insrb, insra, 127455660 [IGF1R], 127413273 [IGF1R], 127444755 [IGF1R], 127438114 [INSR], 127442204 [INSR])
igf1ra group -> 127450046 [GRB2] group (127450046 [GRB2], 127452074 [GRB2], 127446600 [GRB2], 127449036 [GRB2]); 127422333 [IRS1]/127430169 [IRS1]
127450046 [GRB2] group -> 127413882 [SOS] group (127413882 [SOS], 127426466 [SOS], 127428111 [SOS], 127411634 [SOS])
127413882 [SOS] group -> 127443565 [HRAS] group (127443565 [HRAS], 127437085 [HRAS], 127452252 [HRAS], 127436084 [HRAS], 127437280 [KRAS], 127450507 [KRAS], 127451777 [KRAS], 127436201 [KRAS], 127415059 [NRAS], 127423940 [NRAS])
127443565 [HRAS] group -> braf group (braf, raf1a, raf1b, 127436383 [BRAF], 127419567 [RAF1])
braf group -> map2k2b group (map2k2b, 127456003 [MAP2K1], 127417241 [MAP2K1], 127438106 [MAP2K2], 127439045 [MAP2K2]) (phosphorylation)
map2k2b group -> mapk1 group (mapk1, 127450482 [ERK], 127451450 [ERK], 127439682 [ERK]) (phosphorylation)
mapk1 group -> rps6kal group (rps6kal, 127418144 [RPS6KA], 127412308 [RPS6KA], 127419890 [RPS6KA], 127432121 [RPS6KA], 127413923 [RPS6KA], 127438410 [RPS6KA], 127434343 [RPS6KA], 127411424 [RPS6KA], 127455099 [RPS6KA]) (phosphorylation)
mapk1 group -| the complex of tsc1b group + tbc1d7 (phosphorylation)
rps6kal group -| the complex of tsc1b group + tbc1d7 (phosphorylation)
127422333 [IRS1]/127430169 [IRS1] -> pik3cd group (pik3cd, pik3r3b, 127419549 [PIK3CA_B_D], 127419818 [PIK3CA_B_D], 127425899 [PIK3CA_B_D], 127420056 [PIK3CA_B_D], 127422253 [PIK3CA_B_D], 127428087 [PIK3CA_B_D], 127429484 [PIK3CA_B_D], 127419178 [PIK3R1_2_3], 127433853 [PIK3R1_2_3], 127440526 [PIK3R1_2_3], 127448746 [PIK3R1_2_3], 127442587 [PIK3R1_2_3]) (phosphorylation)
pik3cd group -> Phosphatidylinositol-3,4,5-trisphosphate
pik3cd group -> mtor (phosphorylation)
127425678 [GRB10] group -| igf1ra group
rps6kb1a/rps6kb1b/127422644 [RPS6KB] -| 127422333 [IRS1]/127430169 [IRS1] (phosphorylation)

Genes:
127437587: large neutral amino acids transporter small subunit 1-like [K13780]
127436095: large neutral amino acids transporter small subunit 1-like [K13780]
slc3a2b (127431186): solute carrier family 3 member 2b [K06519]
127447142: 4F2 cell-surface antigen heavy chain-like [K06519]
127453764: 4F2 cell-surface antigen heavy chain-like [K06519]
127453768: 4F2 cell-surface antigen heavy chain-like [K06519]
127429067: 4F2 cell-surface antigen heavy chain-like [K06519]
127432453: sodium-coupled neutral amino acid transporter 9 [K14995]
127433371: sodium-coupled neutral amino acid transporter 9-like isoform X1 [K14995]
127431884: V-type proton ATPase catalytic subunit A-like [K02145; EC 7.1.2.2]
127439670: V-type proton ATPase catalytic subunit A-like [K02145; EC 7.1.2.2]
127421900: V-type proton ATPase catalytic subunit A-like [K02145; EC 7.1.2.2]
atp6v1ab (127434285): V-type proton ATPase catalytic subunit A [K02145; EC 7.1.2.2]
127455569: V-type proton ATPase subunit B, brain isoform-like [K02147]
atp6v1b2b (127433647): V-type proton ATPase subunit B, brain isoform [K02147]
127410843: V-type proton ATPase subunit B, brain isoform-like [K02147]
atp6v1c2 (127455387): V-type proton ATPase subunit C 1-B [K02148]
127425339: V-type proton ATPase subunit C 1-A-like [K02148]
127421447: V-type proton ATPase subunit C 1-A-like isoform X1 [K02148]
atp6v1c1a (127453173): V-type proton ATPase subunit C 1-A [K02148]
127453931: V-type proton ATPase subunit C 1-A-like [K02148]
127409733: V-type proton ATPase subunit D [K02149]
127416132: V-type proton ATPase subunit D-like [K02149]
127435034: V-type proton ATPase subunit E 1-like [K02150]
atp6v1e1a (127435987): V-type proton ATPase subunit E 1a [K02150]
atp6v1e1b (127436413): V-type proton ATPase subunit E 1 [K02150]
atp6v1f (127435122): V-type proton ATPase subunit F [K02151]
127426983: V-type proton ATPase subunit G 1-like [K02152]
127439915: V-type proton ATPase subunit G 1-like [K02152]
127440325: V-type proton ATPase subunit H isoform X1 [K02144]
atp6v1h (127443096): V-type proton ATPase subunit H isoform X1 [K02144]
127422629: ragulator complex protein LAMTOR1-like [K20397]
127429617: ragulator complex protein LAMTOR1-like [K20397]
127453238: ragulator complex protein LAMTOR2 [K20398]
127454664: ragulator complex protein LAMTOR2 [K20398]
lamtor3 (127412249): ragulator complex protein LAMTOR3 [K04370]
127414278: ragulator complex protein LAMTOR3 [K04370]
127436771: ragulator complex protein LAMTOR4 [K20399]
lamtor4 (127435123): ragulator complex protein LAMTOR4 isoform X1 [K20399]
127414812: ragulator complex protein LAMTOR5-like [K16344]
lamtor5 (127424102): ragulator complex protein LAMTOR5 [K16344]
flcn (127453752): folliculin [K09594]
fnip1 (127430642): folliculin-interacting protein 1 isoform X1 [K20400]
127444371: folliculin-interacting protein 2-like isoform X1 [K20401]
127444691: folliculin-interacting protein 2-like isoform X1 [K20401]
127418169: ras-related GTP-binding protein A-like [K16185]
127413333: ras-related GTP-binding protein A [K16185]
127455441: ras-related GTP-binding protein D-like isoform X1 [K16186]
127425074: ras-related GTP-binding protein C-like [K16186]
127420880: ras-related GTP-binding protein C-like [K16186]
127453323: ras-related GTP-binding protein C-like [K16186]
rragca (127454293): ras-related GTP binding Ca [K16186]
127411490: ras-related GTP-binding protein D isoform X1 [K16186]
sesn2 (127425426): sestrin-2 isoform X1 [K20394]
127421332: sestrin-2-like isoform X1 [K20394]
127430511: cytosolic arginine sensor for mTORC1 subunit 1-like [K23080]
127437845: cytosolic arginine sensor for mTORC1 subunit 1-like isoform X1 [K23080]
127421442: cytosolic arginine sensor for mTORC1 subunit 2-like isoform X1 [K23081]
127439893: cytosolic arginine sensor for mTORC1 subunit 2-like [K23081]
127453092: GATOR complex protein MIOS [K20407]
mios (127454287): GATOR complex protein MIOS [K20407]
127424850: nucleoporin SEH1 [K14299]
127420744: nucleoporin SEH1 [K14299]
127454274: nucleoporin SEH1 [K14299]
wdr24 (127431547): GATOR complex protein WDR24 isoform X1 [K20408]
127456435: GATOR complex protein WDR59-like isoform X1 [K20409]
127416904: GATOR complex protein WDR59-like isoform X1 [K20409]
127438201: protein transport protein SEC13 [K14004]
127439096: protein transport protein SEC13 [K14004]
depdc5 (127432731): GATOR complex protein DEPDC5 isoform X1 [K20404]
nprl2 (127449258): GATOR complex protein NPRL2 [K20405]
127449973: GATOR complex protein NPRL3-like [K20406]
nprl3 (127452099): GATOR complex protein NPRL3 isoform X1 [K20406]
127431103: S-phase kinase-associated protein 2-like isoform X1 [K03875]
skp2 (127428594): S-phase kinase-associated protein 2 [K03875]
127440488: E3 ubiquitin-protein ligase rnf152-like [K15705; EC 2.3.2.27]
127442378: E3 ubiquitin-protein ligase rnf152-like [K15705; EC 2.3.2.27]
rptor (127448991): regulatory-associated protein of mTOR isoform X1 [K07204]
127449935: uncharacterized protein LOC127449935 [K16184]
akt1s1 (127451387): uncharacterized protein LOC127451387 [K16184]
mtor (127424718): serine/threonine-protein kinase mTOR [K07203; EC 2.7.11.1]
127427746: DEP domain-containing mTOR-interacting protein-like [K20402]
127453030: DEP domain-containing mTOR-interacting protein-like isoform X1 [K20402]
deptor (127453575): DEP domain-containing mTOR-interacting protein isoform X1 [K20402]
127427060: target of rapamycin complex subunit lst8 [K08266]
telo2 (127431545): telomere length regulation protein TEL2 homolog [K11137]
tti1 (127419627): TELO2-interacting protein 1 homolog [K20403]
clip1a (127425918): CAP-Gly domain-containing linker protein 1 isoform X1 [K10421]
127432567: CAP-Gly domain-containing linker protein 1-like isoform X1 [K10421]
127433779: CAP-Gly domain-containing linker protein 1-like isoform X1 [K10421]
127435450: CAP-Gly domain-containing linker protein 1-like isoform X1 [K10421]
127425678: growth factor receptor-bound protein 10-like [K20064]
127421409: growth factor receptor-bound protein 10-like isoform X1 [K20064]
127452563: growth factor receptor-bound protein 10-like isoform X1 [K20064]
127453615: growth factor receptor-bound protein 10-like isoform X1 [K20064]
lpin1a (127455462): phosphatidate phosphatase LPIN1 isoform X1 [K15728; EC 3.1.3.4]
127449620: phosphatidate phosphatase LPIN3-like [K15728; EC 3.1.3.4]
zgc:123305 (127445896): zgc:123305 isoform X1 [K15728; EC 3.1.3.4]
lpin1b (127409616): phosphatidate phosphatase LPIN1 [K15728; EC 3.1.3.4]
127441026: phosphatidate phosphatase LPIN2-like isoform X1 [K15728; EC 3.1.3.4]
127411411: phosphatidate phosphatase LPIN1-like isoform X1 [K15728; EC 3.1.3.4]
127455043: phosphatidate phosphatase LPIN2-like isoform X1 [K15728; EC 3.1.3.4]
lpin2 (127443094): phosphatidate phosphatase LPIN2 isoform X1 [K15728; EC 3.1.3.4]
127430581: serine/threonine-protein kinase ULK1-like isoform X1 [K21357; EC 2.7.11.1]
127414762: serine/threonine-protein kinase ULK1-like [K21357; EC 2.7.11.1]
ulk1b (127428822): serine/threonine-protein kinase ULK1 isoform X1 [K21357; EC 2.7.11.1]
127424131: serine/threonine-protein kinase ULK1-like [K21357; EC 2.7.11.1]
ulk2 (127422568): serine/threonine-protein kinase ULK2 isoform X1 [K08269; EC 2.7.11.1]
127429724: serine/threonine-protein kinase ULK2-like isoform X1 [K08269; EC 2.7.11.1]
127431132: eukaryotic translation initiation factor 4E-binding protein 2-like [K07205]
127428661: eukaryotic translation initiation factor 4E-binding protein 2-like [K07205]
eif4eb (127412241): eukaryotic translation initiation factor 4eb [K03259]
127412262: eukaryotic translation initiation factor 4E-like isoform X1 [K03259]
127412683: eukaryotic translation initiation factor 4E-1A [K03259]
127437425: eukaryotic translation initiation factor 4E-1B isoform X1 [K03259]
127419561: eukaryotic translation initiation factor 4E type 2-like [K03259]
127414189: eukaryotic translation initiation factor 4E-like [K03259]
127414275: eukaryotic translation initiation factor 4E-1A-like [K03259]
eif4e2 (127440274): eukaryotic translation initiation factor 4E type 2 isoform X1 [K03259]
127417642: uncharacterized protein LOC127417642 isoform X1 [K03259]
127443119: eukaryotic translation initiation factor 4E type 2 isoform X1 [K03259]
rps6kb1a (127433791): ribosomal protein S6 kinase beta-1 isoform X1 [K04688; EC 2.7.11.1]
127422644: ribosomal protein S6 kinase beta-1-like [K04688; EC 2.7.11.1]
rps6kb1b (127429953): ribosomal protein S6 kinase beta-1 [K04688; EC 2.7.11.1]
127419090: eukaryotic translation initiation factor 4B-like isoform X1 [K03258]
eif4ba (127420229): eukaryotic translation initiation factor 4Ba isoform X1 [K03258]
eif4bb (127446325): eukaryotic translation initiation factor 4Bb isoform X1 [K03258]
127448888: eukaryotic translation initiation factor 4B-like isoform X1 [K03258]
127444031: 40S ribosomal protein S6 [K02991]
127444893: 40S ribosomal protein S6-like [K02991]
127450710: STE20-related kinase adapter protein alpha-like isoform X1 [K08271]
127451357: STE20-related kinase adapter protein alpha-like isoform X1 [K08271]
127446532: STE20-related kinase adapter protein beta-like [K17532]
127441346: serine/threonine-protein kinase STK11-like isoform X1 [K07298; EC 2.7.11.1]
127443033: serine/threonine-protein kinase STK11-like [K07298; EC 2.7.11.1]
127418271: calcium-binding protein 39-like [K08272]
cab39l (127444443): calcium-binding protein 39-like [K08272]
cab39l1 (127413008): calcium binding protein 39, like 1 [K08272]
127445531: calcium-binding protein 39-like [K08272]
127422667: calcium-binding protein 39 [K08272]
127429770: calcium-binding protein 39-like [K08272]
prkaa1 (127425196): 5'-AMP-activated protein kinase catalytic subunit alpha-1 [K07198; EC 2.7.11.31]
127432092: 5'-AMP-activated protein kinase catalytic subunit alpha-1 isoform X1 [K07198; EC 2.7.11.31]
127410385: 5'-AMP-activated protein kinase catalytic subunit alpha-2 isoform X1 [K07198; EC 2.7.11.31]
127431076: hamartin-like isoform X1 [K07206]
127426723: hamartin-like isoform X1 [K07206]
127439107: hamartin-like isoform X1 [K07206]
tsc1b (127428936): TSC complex subunit 1b isoform X1 [K07206]
127443978: tuberin-like isoform X1 [K07207]
tsc2 (127445592): tuberin [K07207]
tbc1d7 (127416344): TBC1 domain family member 7 [K20396]
127449265: GTP-binding protein Rheb-like [K07208]
127431933: GTP-binding protein Rheb isoform X1 [K07208]
127446060: GTP-binding protein Rheb-like [K07208]
127421845: GTP-binding protein Rheb-like [K07208]
127434629: GTP-binding protein Rheb-like [K07208]
127426684: DNA damage-inducible transcript 4 protein [K08270]
ddit4 (127423555): DNA damage-inducible transcript 4 protein [K08270]
127419190: protein Wnt-1 [K03209]
127420606: protein Wnt-1-like [K03209]
127424256: protein Wnt-2b-A-like [K00182]
127449354: protein Wnt-2b-like [K00182]
127455668: protein Wnt-2-like [K00182]
127446083: protein Wnt-2b-A-like [K00182]
wnt2bb (127415302): wingless-type MMTV integration site family, member 2Bb isoform X1 [K00182]
wnt2 (127416974): protein Wnt-2 [K00182]
127427492: proto-oncogene Wnt-3-like [K00312]
127440958: protein Wnt-3a [K00312]
127423148: proto-oncogene Wnt-3 [K00312]
wnt3a (127441961): protein Wnt-3a isoform X1 [K00312]
127426101: protein Wnt-4a-like [K00408]
127427903: protein Wnt-4a [K00408]
127453404: protein Wnt-4a-like [K00408]
wnt4b (127454103): wingless-type MMTV integration site family, member 4b [K00408]
127436665: protein Wnt-5b isoform X1 [K00444]
wnt5a (127424744): protein Wnt-5a [K00444]
wnt5b (127435261): protein Wnt-5b isoform X1 [K00444]
wnt6a (127446627): protein Wnt-6 [K00445]
127447195: protein Wnt-6-like isoform X1 [K00445]
wnt6b (127447880): protein Wnt-6 [K00445]
127437122: protein Wnt-7b-like isoform X1 [K00572]
wnt7ab (127418935): protein Wnt-7a [K00572]
127419800: protein Wnt-7a-like isoform X1 [K00572]
127426216: protein Wnt-7a-like isoform X1 [K00572]
wnt7aa (127427600): wingless-type MMTV integration site family, member 7Aa [K00572]
wnt7ba (127434892): protein Wnt-7b [K00572]
wnt7bb (127436073): protein Wnt-7b isoform X1 [K00572]
127436374: protein Wnt-7b-like isoform X1 [K00572]
127412135: protein Wnt-8b-like [K00714]
127413012: protein Wnt-8a-like [K00714]
127413013: protein Wnt-8a [K00714]
127414097: protein Wnt-8b [K00714]
127417878: protein Wnt-8a-like [K00714]
127417925: protein Wnt-8a-like [K00714]
127450627: protein Wnt-9b-like [K01064]
127451838: protein Wnt-9b-like [K01064]
wnt9a (127441960): LOW QUALITY PROTEIN: protein Wnt-9a [K01064]
127419189: protein Wnt-10b isoform X1 [K01357]
127420605: protein Wnt-10b-like [K01357]
127447192: protein Wnt-10a-like [K01357]
wnt10a (127447877): protein Wnt-10a [K01357]
wnt11f2 (127425222): protein Wnt-11 [K01384]
wnt11 (127432911): protein Wnt-11 [K01384]
127439663: protein Wnt-11-like [K01384]
127434002: protein Wnt-11-like [K01384]
127436965: protein Wnt-16-like [K01558]
127435488: protein Wnt-16-like isoform X1 [K01558]
127449498: frizzled-7-A-like [K02432]
fzd7b (127446270): frizzled-7b [K02432]
127453135: frizzled-1-like [K02432]
fzd7a (127447453): frizzled-7a [K02432]
127453650: frizzled-1-like [K02432]
127448451: frizzled-7-A-like [K02432]
127450804: frizzled-2-like [K02235]
127451351: frizzled-2-like [K02235]
127409834: frizzled-3-like [K02329]
fzd3a (127415977): frizzled-3a isoform X1 [K02329]
fzd3b (127411078): frizzled-3b isoform X1 [K02329]
127454730: frizzled-3-like isoform X1 [K02329]
127422598: frizzled-4-like [K02354]
127429930: frizzled-4-like [K02354]
127432024: frizzled-8-like [K02375]
fzd5 (127447120): frizzled-5 [K02375]
127434672: frizzled-8-like [K02375]
127448114: frizzled-5-like [K02375]
fzd8b (127442068): frizzled-8b [K02375]
fzd6 (127454242): frizzled-6 [K02376]
127430765: frizzled-9 [K02842]
fzd9b (127455679): frizzled-9b [K02842]
127414767: frizzled-10-like [K02842]
127439862: frizzled-9-like [K02842]
127416753: frizzled-9-like [K02842]
127424136: frizzled-10-B-like [K02842]
127437636: low-density lipoprotein receptor-related protein 5-like [K03068]
127435229: low-density lipoprotein receptor-related protein 6-like [K03068]
lrp5 (127435889): low-density lipoprotein receptor-related protein 5 [K03068]
127436420: low-density lipoprotein receptor-related protein 6-like isoform X1 [K03068]
127455748: segment polarity protein dishevelled homolog DVL-3-like [K02353]
127419508: segment polarity protein dishevelled homolog DVL-1-like [K02353]
127419767: segment polarity protein dishevelled homolog DVL-1-like [K02353]
127426369: segment polarity protein dishevelled homolog DVL-1-like isoform X1 [K02353]
127415430: segment polarity protein dishevelled homolog DVL-2-like [K02353]
dvl1b (127427973): segment polarity protein dishevelled homolog DVL-1b isoform X1 [K02353]
127433836: segment polarity protein dishevelled homolog DVL-2-like isoform X1 [K02353]
127441130: segment polarity protein dishevelled homolog DVL-3-like [K02353]
127416885: segment polarity protein dishevelled homolog DVL-3-like isoform X1 [K02353]
127417068: segment polarity protein dishevelled homolog DVL-2-like [K02353]
127448654: segment polarity protein dishevelled homolog DVL-2-like [K02353]
127442472: segment polarity protein dishevelled homolog DVL-3-like [K02353]
127444093: glycogen synthase kinase-3 beta-like [K03083; EC 2.7.11.26]
127445310: glycogen synthase kinase-3 beta-like [K03083; EC 2.7.11.26]
gsk3ba (127447073): glycogen synthase kinase-3 beta isoform X1 [K03083; EC 2.7.11.26]
127448192: glycogen synthase kinase-3 beta-like isoform X1 [K03083; EC 2.7.11.26]
127425086: tumor necrosis factor superfamily, member 2 [K03156]
127421191: tumor necrosis factor superfamily, member 2 [K03156]
127452808: tumor necrosis factor receptor superfamily member 1A-like [K03158]
127453741: tumor necrosis factor receptor superfamily member 1A-like [K03158]
127424113: inhibitor of nuclear factor kappa-B kinase subunit beta-like isoform X1 [K07209; EC 2.7.11.10]
insb (127413002): insulin [K04526]
127451533: insulin [K04526]
127427992: insulin [K04526]
127428010: insulin [K04526]
127435195: insulin [K04526]
127435203: insulin [K04526]
127436645: insulin-like growth factor 1 [K05459]
127435475: insulin-like growth factor 1 [K05459]
127438114: insulin receptor-like isoform X1 [K04527; EC 2.7.10.1]
insrb (127439259): insulin receptor b [K04527; EC 2.7.10.1]
insra (127441273): insulin receptor a [K04527; EC 2.7.10.1]
127442204: insulin receptor-like isoform X1 [K04527; EC 2.7.10.1]
127455660: insulin-like growth factor 1 receptor [K05087; EC 2.7.10.1]
127413273: insulin-like growth factor 1 receptor [K05087; EC 2.7.10.1]
127444755: insulin-like growth factor 1 receptor [K05087; EC 2.7.10.1]
igf1ra (127416888): insulin-like growth factor 1a receptor isoform X1 [K05087; EC 2.7.10.1]
127450046: growth factor receptor-bound protein 2 [K04364]
127452074: growth factor receptor-bound protein 2 [K04364]
127446600: growth factor receptor-bound protein 2 [K04364]
127449036: growth factor receptor-bound protein 2 [K04364]
127413882: son of sevenless [K03099]
127426466: son of sevenless [K03099]
127428111: son of sevenless [K03099]
127411634: son of sevenless [K03099]
127443565: GTPase HRas-like [K02833]
127437085: GTPase HRas-like [K02833]
127452252: GTPase HRas [K02833]
127436084: GTPase HRas-like isoform X1 [K02833]
127437280: GTPase KRas [K07827]
127450507: GTPase KRas [K07827]
127451777: GTPase KRas [K07827]
127436201: GTPase KRas [K07827]
127415059: GTPase NRas [K07828]
127423940: GTPase NRas [K07828]
braf (127434962): serine/threonine-protein kinase B-raf isoform X1 [K04365; EC 2.7.11.1]
127436383: serine/threonine-protein kinase B-raf-like isoform X1 [K04365; EC 2.7.11.1]
127419567: RAF proto-oncogene serine/threonine-protein kinase-like isoform X1 [K04366; EC 2.7.11.1]
raf1a (127419674): raf-1 proto-oncogene, serine/threonine kinase a isoform X1 [K04366; EC 2.7.11.1]
raf1b (127425942): RAF proto-oncogene serine/threonine-protein kinase [K04366; EC 2.7.11.1]
127456003: dual specificity mitogen-activated protein kinase kinase 1-like [K04368; EC 2.7.12.2]
127417241: dual specificity mitogen-activated protein kinase kinase 1 isoform X1 [K04368; EC 2.7.12.2]
127438106: dual specificity mitogen-activated protein kinase kinase 2 [K04369; EC 2.7.12.2]
127439045: dual specificity mitogen-activated protein kinase kinase 2-like [K04369; EC 2.7.12.2]
map2k2b (127441351): dual specificity mitogen-activated protein kinase kinase 2b isoform X1 [K04369; EC 2.7.12.2]
mapk1 (127430464): mitogen-activated protein kinase 1 [K04371; EC 2.7.11.24]
127450482: mitogen-activated protein kinase 1-like [K04371; EC 2.7.11.24]
127451450: mitogen-activated protein kinase 1-like [K04371; EC 2.7.11.24]
127439682: mitogen-activated protein kinase 1 [K04371; EC 2.7.11.24]
127418144: ribosomal protein S6 kinase alpha-6 isoform X1 [K04373; EC 2.7.11.1]
127412308: ribosomal protein S6 kinase alpha-2 [K04373; EC 2.7.11.1]
rps6kal (127413426): ribosomal protein S6 kinase alpha-6 isoform X1 [K04373; EC 2.7.11.1]
127419890: ribosomal protein S6 kinase alpha-3-like [K04373; EC 2.7.11.1]
127432121: ribosomal protein S6 kinase alpha-3 isoform X1 [K04373; EC 2.7.11.1]
127413923: ribosomal protein S6 kinase alpha-2 [K04373; EC 2.7.11.1]
127438410: ribosomal protein S6 kinase alpha-3-like [K04373; EC 2.7.11.1]
127434343: ribosomal protein S6 kinase alpha-3-like [K04373; EC 2.7.11.1]
127411424: ribosomal protein S6 kinase alpha-1 isoform X1 [K04373; EC 2.7.11.1]
127455099: ribosomal protein S6 kinase alpha-1-like isoform X1 [K04373; EC 2.7.11.1]
127422333: insulin receptor substrate 1 [K16172]
127430169: insulin receptor substrate 1 [K16172]
127419178: phosphatidylinositol 3-kinase regulatory subunit alpha isoform X1 [K02649]
pik3r3b (127446660): phosphoinositide-3-kinase, regulatory subunit 3b (gamma) isoform X1 [K02649]
127433853: phosphatidylinositol 3-kinase regulatory subunit alpha-like isoform X1 [K02649]
127440526: phosphatidylinositol 3-kinase regulatory subunit gamma-like isoform X1 [K02649]
127448746: phosphatidylinositol 3-kinase regulatory subunit gamma-like isoform X1 [K02649]
127442587: phosphatidylinositol 3-kinase regulatory subunit gamma-like isoform X1 [K02649]
pik3cd (127419506): phosphatidylinositol 4,5-bisphosphate 3-kinase catalytic subunit delta isoform [K00922; EC 2.7.1.153]
127419549: phosphatidylinositol 4,5-bisphosphate 3-kinase catalytic subunit alpha isoform-like isoform X1 [K00922; EC 2.7.1.153]
127419818: phosphatidylinositol 4,5-bisphosphate 3-kinase catalytic subunit alpha isoform-like [K00922; EC 2.7.1.153]
127425899: phosphatidylinositol 4,5-bisphosphate 3-kinase catalytic subunit alpha isoform [K00922; EC 2.7.1.153]
127420056: phosphatidylinositol 4,5-bisphosphate 3-kinase catalytic subunit delta isoform-like isoform X1 [K00922; EC 2.7.1.153]
127422253: phosphatidylinositol 4,5-bisphosphate 3-kinase catalytic subunit beta isoform-like isoform X1 [K00922; EC 2.7.1.153]
127428087: phosphatidylinositol 4,5-bisphosphate 3-kinase catalytic subunit alpha isoform-like [K00922; EC 2.7.1.153]
127429484: phosphatidylinositol 4,5-bisphosphate 3-kinase catalytic subunit beta isoform-like isoform X1 [K00922; EC 2.7.1.153]
ptenb (127427185): phosphatidylinositol 3,4,5-trisphosphate 3-phosphatase and dual-specificity protein phosphatase PTEN isoform X1 [K01110; EC 3.1.3.16, 3.1.3.48, 3.1.3.67]
127423441: phosphatidylinositol 3,4,5-trisphosphate 3-phosphatase and dual-specificity protein phosphatase PTEN isoform X1 [K01110; EC 3.1.3.16, 3.1.3.48, 3.1.3.67]
ptena (127411162): phosphatase and tensin homolog A isoform X1 [K01110; EC 3.1.3.16, 3.1.3.48, 3.1.3.67]
127455076: phosphatidylinositol 3,4,5-trisphosphate 3-phosphatase and dual-specificity protein phosphatase PTEN-like isoform X1 [K01110; EC 3.1.3.16, 3.1.3.48, 3.1.3.67]
pdpk1b (127431563): 3-phosphoinositide dependent protein kinase 1b isoform X1 [K06276; EC 2.7.11.1]
127451546: 3-phosphoinositide-dependent protein kinase 1-like isoform X1 [K06276; EC 2.7.11.1]
127434374: 3-phosphoinositide-dependent protein kinase 1-like [K06276; EC 2.7.11.1]
akt1 (127455191): RAC-alpha serine/threonine-protein kinase isoform X1 [K04456; EC 2.7.11.1]
127444251: RAC-gamma serine/threonine-protein kinase-like [K04456; EC 2.7.11.1]
127444559: RAC-gamma serine/threonine-protein kinase-like isoform X1 [K04456; EC 2.7.11.1]
127456456: RAC-beta serine/threonine-protein kinase-like [K04456; EC 2.7.11.1]
127456734: RAC-alpha serine/threonine-protein kinase-like isoform X1 [K04456; EC 2.7.11.1]
127413674: RAC-gamma serine/threonine-protein kinase-like isoform X1 [K04456; EC 2.7.11.1]
127433087: RAC-beta serine/threonine-protein kinase-like [K04456; EC 2.7.11.1]
127433824: RAC-beta serine/threonine-protein kinase-like isoform X1 [K04456; EC 2.7.11.1]
127415836: RAC-alpha serine/threonine-protein kinase-like isoform X1 [K04456; EC 2.7.11.1]
127410715: RAC-alpha serine/threonine-protein kinase-like isoform X1 [K04456; EC 2.7.11.1]
127416893: RAC-beta serine/threonine-protein kinase [K04456; EC 2.7.11.1]
127411771: RAC-gamma serine/threonine-protein kinase [K04456; EC 2.7.11.1]
127412362: inhibitor of nuclear factor kappa-B kinase subunit alpha-like [K04467; EC 2.7.11.10]
127413967: inhibitor of nuclear factor kappa-B kinase subunit alpha [K04467; EC 2.7.11.10]
127440026: target of rapamycin complex 2 subunit MAPKAP1-like [K20410]
mapkap1 (127423424): target of rapamycin complex 2 subunit MAPKAP1 isoform X1 [K20410]
127430754: rapamycin-insensitive companion of mTOR-like isoform X1 [K08267]
127428686: rapamycin-insensitive companion of mTOR-like isoform X1 [K08267]
rictora (127430086): rapamycin-insensitive companion of mTOR [K08267]
127443537: proline-rich protein 5-like [K20411]
prr5a (127437218): proline-rich protein 5a isoform X1 [K20411]
prr5l (127437769): proline-rich protein 5-like [K20411]
127435208: proline-rich protein 5-like isoform X1 [K20411]
127435602: proline-rich protein 5-like isoform X1 [K20411]
127436027: proline-rich protein 5-like [K20411]
127424267: rho-related GTP-binding protein RhoA-D-like [K04513]
127424363: rho-related GTP-binding protein RhoA-B [K04513]
127424476: rho-related GTP-binding protein RhoA-A [K04513]
127449363: rho-related GTP-binding protein RhoA-D [K04513]
rhoac (127418951): rho-related GTP-binding protein RhoA-C [K04513]
127438341: transforming protein RhoA-like isoform X1 [K04513]
127420050: rho-related GTP-binding protein RhoA-C [K04513]
127439001: rho-related GTP-binding protein RhoA-B-like isoform X1 [K04513]
127446069: rho-related GTP-binding protein RhoA-D-like [K04513]
rhoab (127414506): rho-related GTP-binding protein RhoA-B [K04513]
rhoaa (127414736): rho-related GTP-binding protein RhoA-A [K04513]
127415306: rho-related GTP-binding protein RhoA-D-like isoform X1 [K04513]
prkcaa (127449253): protein kinase C, alpha, a [K02677; EC 2.7.11.13]
127450329: protein kinase C alpha type-like isoform X1 [K02677; EC 2.7.11.13]
127452151: protein kinase C alpha type-like isoform X1 [K02677; EC 2.7.11.13]
prkcba (127443500): protein kinase C, beta a [K19662; EC 2.7.11.13]
127451031: protein kinase C beta type-like isoform X1 [K19662; EC 2.7.11.13]
127445425: protein kinase C beta type-like isoform X1 [K19662; EC 2.7.11.13]
127451229: protein kinase C beta type isoform X1 [K19662; EC 2.7.11.13]
127453517: protein kinase C alpha type-like [K19663; EC 2.7.11.13]
127453734: protein kinase C gamma type-like isoform X1 [K19663; EC 2.7.11.13]
127418670: serine/threonine-protein kinase Sgk1-like isoform X1 [K13302; EC 2.7.11.1]
127425664: serine/threonine-protein kinase Sgk1-like [K13302; EC 2.7.11.1]
sgk1 (127420563): serine/threonine-protein kinase Sgk1 isoform X1 [K13302; EC 2.7.11.1]
127421493: serine/threonine-protein kinase Sgk1-like [K13302; EC 2.7.11.1]
sgk2b (127452876): serine/threonine-protein kinase Sgk2b isoform X1 [K13302; EC 2.7.11.1]
127453719: serine/threonine-protein kinase Sgk1-like isoform X1 [K13302; EC 2.7.11.1]

Compounds on the reference map, across all species:
AMP; L-Arginine; L-Leucine; Phosphatidylinositol-3,4,5-trisphosphate

Related pathways:
Glycerolipid metabolism; MAPK signaling pathway; Autophagy - animal; Regulation of actin cytoskeleton; Insulin signaling pathway
